Organism: Candidatus Tokpelaia hoelldoblerii, genome GCA_002005325.1 (Alphaproteobacteria); 12 of 12 orthologous groups of one pathway present.

- ModA, ABC-type molybdate transport system, periplasmic component (COG0725): BHV28_16340 (AQS42312.1, 245 aa)
- ModB, ABC-type molybdate transport system, permease component (COG4149): BHV28_16330 (AQS42311.1, 228 aa)
- ModC, ABC-type molybdate transport system, ATPase component (COG4148): BHV28_16320 (AQS42310.1, 360 aa)
- MoaA, GTP 3',8-cyclase MoaA (COG2896; EC 4.1.99.22): BHV28_10630 (AQS41753.1, 338 aa)
  GTP + AH2 + S-adenosyl-L-methionine = (8S)-3',8-cyclo-7,8-dihydroguanosine 5'-triphosphate + 5'-deoxyadenosine + L-methionine + A + H(+)
- MoaC, Molybdenum cofactor biosynthesis enzyme MoaC (COG0315; EC 4.6.1.17): BHV28_06550 (AQS41358.1, 161 aa)
  (8S)-3',8-cyclo-7,8-dihydroguanosine 5'-triphosphate = cyclic pyranopterin phosphate + diphosphate
- MoaE, Molybdopterin synthase catalytic subunit MoaE (COG0314; EC 2.8.1.12): BHV28_08850 (AQS41584.1, 157 aa)
  2 [molybdopterin-synthase sulfur-carrier protein]-C-terminal-Gly-aminoethanethioate + cyclic pyranopterin phosphate + H2O = molybdopterin + 2 [molybdopterin-synthase sulfur-carrier protein]-C-terminal Gly-Gly + 2 H(+)
- MoaD, Molybdopterin synthase sulfur carrier subunit MoaD (COG1977; EC 2.8.1.12): BHV28_08860 (AQS41585.1, 83 aa)
  2 [molybdopterin-synthase sulfur-carrier protein]-C-terminal-Gly-aminoethanethioate + cyclic pyranopterin phosphate + H2O = molybdopterin + 2 [molybdopterin-synthase sulfur-carrier protein]-C-terminal Gly-Gly + 2 H(+)
- MobA, Molybdopterin-guanine dinucleotide biosynthesis protein A (COG0746; EC 2.7.7.77): BHV28_10860 (AQS41774.1, 217 aa)
  Mo-molybdopterin + GTP + H(+) = Mo-molybdopterin guanine dinucleotide + diphosphate
- MobB, Molybdopterin-guanine dinucleotide biosynthesis adapter protein (COG1763): BHV28_10850 (AQS41773.1, 172 aa)
- ThiF, Molybdopterin biosynthesis adenylyltransferase (COG0476; EC 2.7.7.80): BHV28_15660 (AQS42246.1, 249 aa)
  [molybdopterin-synthase sulfur-carrier protein]-C-terminal Gly-Gly + ATP + H(+) = [molybdopterin-synthase sulfur-carrier protein]-C-terminal Gly-Gly-AMP + diphosphate
- MoeA, Molybdopterin Mo-transferase (COG0303; EC 2.10.1.1): BHV28_06540 (AQS41357.1, 406 aa)
  adenylyl-molybdopterin + molybdate = Mo-molybdopterin + AMP + H(+)
- MoaB, Molybdopterin adenylyltransferase MoaB/MogA (COG0521; EC 2.7.7.75): BHV28_03690 (AQS41084.1, 177 aa)
  molybdopterin + ATP + H(+) = adenylyl-molybdopterin + diphosphate

Pathway or system: Molybdopterin biosynthesis.
